Target: Rasa3
Organism: Rattus norvegicus (translated from human by orthology)
Identifier: A0A0G2JW85

Regulation collected from pathway and interaction resources:
1. A6JCB2 acts on Rasa3 [HPRD, PhosphoPoint; PMID 7691175]
2. Hck (Tyrosine-protein kinase HCK) acts on Rasa3 [HPRD, PhosphoPoint; PMID 7782336]
3. A0A0G2JSI8 regulates transcription of Rasa3 [HTRIdb; PMID 20610535]
4. Foxp3 regulates transcription of Rasa3 [HTRIdb; PMID 20554955]